Phenylalanine metabolism in Bacteroides fluxus YIT 12057
Subsystem of AGORA2 Bacteroides fluxus YIT 12057, a genome-scale metabolic model of Bacteroides fluxus YIT 12057, version 2.01. It holds 11 reactions and 14 genes.

reaction | equation | compartment | EC | gene rule | PMID
DDPA: 3-deoxy-D-arabino-heptulosonate 7-phosphate synthetase | D-Erythrose 4-phosphate + Water + Phosphoenolpyruvate => 2-Dehydro-3-deoxy-D-arabino-heptonate 7-phosphate + hydrogenphosphate | cytosol | 4.1.2.15 | unknown gene and g.3281.peg.1411 and unknown gene | -
DHQS: 3-dehydroquinate synthase | 2-Dehydro-3-deoxy-D-arabino-heptonate 7-phosphate => 3-Dehydroquinate + hydrogenphosphate | cytosol | 4.2.3.4 | g.3281.peg.664 | -
DHQTi: 3-dehydroquinate dehydratase, irreversible | 3-Dehydroquinate => 3-Dehydroshikimate + Water | cytosol | 4.2.1.10 | g.3281.peg.630 | -
SHK3Dr: shikimate dehydrogenase | 3-Dehydroshikimate + proton + Nicotinamide adenine dinucleotide phosphate - reduced <=> Nicotinamide adenine dinucleotide phosphate + Shikimate | cytosol | 1.1.1.25 | g.3281.peg.2641 or g.3281.peg.3514 | -
SHKK: shikimate kinase | ATP + Shikimate => ADP + proton + Shikimate 5-phosphate | cytosol | 2.7.1.71 | 763034.3.2876_1.peg | -
PSCVT: 3-phosphoshikimate 1-carboxyvinyltransferase | Phosphoenolpyruvate + Shikimate 5-phosphate <=> 5-O-(1-Carboxyvinyl)-3-phosphoshikimate + hydrogenphosphate | cytosol | 2.5.1.19 | 763034.3.1362_6.peg | -
CHORS: chorismate synthase | 5-O-(1-Carboxyvinyl)-3-phosphoshikimate => chorismate + hydrogenphosphate | cytosol | 4.2.3.5 | 763034.3.1074_9.peg | -
CHORM: chorismate mutase | chorismate => Prephenate | cytosol | 5.4.99.5 | 763034.3.2247.peg | -
LARGNAT: L-arogenate:2-oxoglutarate aminotransferase | L-Arogenate + Oxaloacetate <=> L-aspartate + Prephenate | cytosol | 2.6.1.57 | 763034.3.2246_16_21.peg or 763034.3.2246_16_21.peg or 763034.3.2657_21.peg or 763034.3.3161_21.peg or 763034.3.748_20.peg | -
PPNDH: prephenate dehydratase | proton + Prephenate => Carbon dioxide + Water + keto-phenylpyruvate | cytosol | 4.2.1.51 | 763034.3.2245_13.peg | -
PHETA1: Phenylalanine Transaminase | 2-Oxoglutarate + L-phenylalanine <=> L-glutamate + keto-phenylpyruvate | cytosol | 2.6.1.1, 2.6.1.42, 2.6.1.5, 2.6.1.57, 2.6.1.58, 2.6.1.9 | 763034.3.2246_16_21.peg or 763034.3.2246_16_21.peg or 763034.3.2657_21.peg or 763034.3.3161_21.peg or 763034.3.748_20.peg | -